A KEGG organism pathway
Organism: Mucilaginibacter aureus (Prokaryotes > Bacteria > Bacteroidota > Mucilaginibacter)
Genes are placed on KEGG's reference pathway by orthology. The organism may not use every step.
Only part of this genome's gene assignments is listed here.

## Reactions
- 4-(4-Deoxy-alpha-D-gluc-4-enuronosyl)-D-galacturonate => 5-Dehydro-4-deoxy-D-glucuronate. 4-(4-Deoxy-alpha-D-gluc-4-enuronosyl)-D-galacturonate <=> 2 5-Dehydro-4-deoxy-D-glucuronate (R04382, EC 4.2.2.6). Catalysed by oligogalacturonide lyase: ACFGVR_00175.
- Digalacturonate => 4-Deoxy-L-threo-hex-4-enopyranuronate. Digalacturonate <=> 4-Deoxy-L-threo-hex-4-enopyranuronate + D-Galacturonate (R13198, EC 4.2.2.6). Catalysed by oligogalacturonide lyase: ACFGVR_00175.

Name of this pathway: Pentose and glucuronate interconversions - Mucilaginibacter aureus
KEGG pathway maue00040
Class: Metabolism > Carbohydrate metabolism
